Organism: Solanum lycopersicum
Source: MapMan bin assignment (PLAZA 5.0)

Genes assigned to this bin (1):
- Solyc06g050230.4

MapMan bin: Carbohydrate metabolism > starch metabolism > degradation > dephosphorylation > phosphoglucan phosphatase (LSF2)
Identifier: 3.2.3.2.2
Parent bin: Carbohydrate metabolism > starch metabolism > degradation > dephosphorylation
